N(7)-methylguanine-tRNA biosynthesis in Neisseria cinerea

Class: tRNA modification. Proteins placed by automatic annotation (unreviewed entries).

Member: tRNA (guanine(46)-N(7))-methyltransferase (EC 2.1.1.33). Genes: trmB (I6G28_05445, A0A7T3EU21)
  guanosine(46) in tRNA + S-adenosyl-L-methionine = N(7)-methylguanosine(46) in tRNA + S-adenosyl-L-homocysteine [RHEA:42708]
